N-acetylmuramate degradation in Hoylesella loescheii DSM 19665 = JCM 12249 = ATCC 15930

Class: Amino-sugar metabolism. Proteins placed by automatic annotation (unreviewed entries).

Member: N-acetylmuramic acid 6-phosphate etherase (EC 4.2.1.126). Genes: murQ (HMPREF1991_01268, A0A069QIR5)
  N-acetyl-D-muramate 6-phosphate + H2O = N-acetyl-D-glucosamine 6-phosphate + (R)-lactate [RHEA:26410]
